Mismatch repair - Paracoccus yeei
KEGG pathway pye03430
Organism: Paracoccus yeei (Prokaryotes > Bacteria > Alphaproteobacteria > Paracoccus)
Derived from the reference map by orthology, which does not show that the pathway is active here.
Class: Genetic Information Processing > Replication and repair

[Genes]
- A6J80_07705: DNA mismatch repair protein MutS [K03555]
- A6J80_08375: DNA mismatch repair endonuclease MutL [K03572]
- A6J80_14375: DNA helicase II [K03657; EC 5.6.2.4]
- A6J80_03765: exodeoxyribonuclease VII large subunit [K03601; EC 3.1.11.6]
- A6J80_08315: exodeoxyribonuclease VII small subunit [K03602; EC 3.1.11.6]
- recJ (A6J80_05490): single-stranded-DNA-specific exonuclease RecJ [K07462; EC 3.1.-.-]
- A6J80_05940: single-stranded DNA-binding protein [K03111]
- A6J80_10670: single-stranded DNA-binding protein [K03111]
- A6J80_03350: single-stranded DNA-binding protein [K03111]
- A6J80_02700: DNA polymerase III subunit alpha [K02337; EC 2.7.7.7]
- A6J80_02800: DNA-binding protein [K02337; EC 2.7.7.7]
- A6J80_15300: DNA polymerase III subunit beta [K02338; EC 2.7.7.7]
- A6J80_04720: DNA polymerase III subunit beta [K02338; EC 2.7.7.7]
- A6J80_18395: DNA polymerase III subunit gamma/tau [K02343; EC 2.7.7.7]
- A6J80_09370: DNA polymerase III subunit delta [K02340; EC 2.7.7.7]
- A6J80_15145: DNA polymerase III subunit delta' [K02341; EC 2.7.7.7]
- A6J80_02110: 3'-5' exonuclease [K02342; EC 2.7.7.7]
- A6J80_09590: DNA polymerase III subunit epsilon [K02342; EC 2.7.7.7]
- A6J80_18205: DNA polymerase III subunit chi [K02339; EC 2.7.7.7]
- A6J80_17985: NAD-dependent DNA ligase LigA [K01972; EC 6.5.1.2]
- A6J80_07110: hypothetical protein [K06223; EC 2.1.1.72]
